Glycolysis in Sinosuthora webbiana

Class: Carbohydrate degradation. Proteins placed by automatic annotation (unreviewed entries).

Sub-pathway: D-glyceraldehyde 3-phosphate and glycerone phosphate from D-glucose
Step 1 of 4: hexokinase (EC 2.7.1.1); glucokinase (EC 2.7.1.2). Genes: Hk2 (SINWEB_R10008, A0A7K4TM91), Hk1_1 (SINWEB_R09604, A0A7K4UNQ7), Hk1_0 (SINWEB_R09600, A0A7K4UP36)
  D-glucose + ATP = D-glucose 6-phosphate + ADP + H(+) [RHEA:17825]
  a D-hexose + ATP = a D-hexose 6-phosphate + ADP + H(+) [RHEA:22740]
  D-fructose + ATP = D-fructose 6-phosphate + ADP + H(+) [RHEA:16125]
Step 1 of 4: hexokinase (EC 2.7.1.1); glucokinase (EC 2.7.1.2); mannokinase (EC 2.7.1.7). Genes: Hk3 (SINWEB_R06597, A0A7K4TN66), Gck (SINWEB_R07168, A0A7K4UB13)
  D-glucose + ATP = D-glucose 6-phosphate + ADP + H(+) [RHEA:17825]
  a D-hexose + ATP = a D-hexose 6-phosphate + ADP + H(+) [RHEA:22740]
  D-fructose + ATP = D-fructose 6-phosphate + ADP + H(+) [RHEA:16125]
  D-mannose + ATP = D-mannose 6-phosphate + ADP + H(+) [RHEA:11028]
Step 2 of 4: glucose-6-phosphate isomerase (EC 5.3.1.9). Genes: Gpi (SINWEB_R02746, A0A7K4TUZ7)
  alpha-D-glucose 6-phosphate = beta-D-fructose 6-phosphate [RHEA:11816]
Step 3 of 4: 6-phosphofructokinase (EC 2.7.1.11). Genes: Pfkm_0 (SINWEB_R05665, A0A7K4U900), Pfkm_1 (SINWEB_R05666, A0A7K4UAW2), Pfkl_1 (SINWEB_R03313, A0A7K4UF70), Pfkl_0 (SINWEB_R03309, A0A7K4UH39), Pfkp (SINWEB_R03790, A0A7K4UT29)
  beta-D-fructose 6-phosphate + ATP = beta-D-fructose 1,6-bisphosphate + ADP + H(+) [RHEA:16109]
Step 4 of 4: fructose-bisphosphate aldolase (EC 4.1.2.13). Genes: Aldob (SINWEB_R08707, A0A7K4U3N5), Aldoc (SINWEB_R07796, A0A7K4UG95)
  beta-D-fructose 1,6-bisphosphate = D-glyceraldehyde 3-phosphate + dihydroxyacetone phosphate [RHEA:14729]

Sub-pathway: D-glyceraldehyde 3-phosphate from glycerone phosphate
Step 1 of 1: triose-phosphate isomerase (EC 5.3.1.1); methylglyoxal synthase (EC 4.2.3.3). Genes: Tpi1 (SINWEB_R00271, A0A7K4UQA2)
  D-glyceraldehyde 3-phosphate = dihydroxyacetone phosphate [RHEA:18585]
  dihydroxyacetone phosphate = methylglyoxal + phosphate [RHEA:17937]

Sub-pathway: pyruvate from D-glyceraldehyde 3-phosphate
Step 1 of 5: glyceraldehyde-3-phosphate dehydrogenase (phosphorylating) (EC 1.2.1.12); glyceraldehyde-3-phosphate dehydrogenase (NAD(P)(+)) (phosphorylating) (EC 1.2.1.59). Genes: Gapdh (SINWEB_R00286, A0A7K4UPM6)
  D-glyceraldehyde 3-phosphate + phosphate + NAD(+) = (2R)-3-phospho-glyceroyl phosphate + NADH + H(+) [RHEA:10300]
  S-nitroso-L-cysteinyl-[GAPDH] + L-cysteinyl-[protein] = L-cysteinyl-[GAPDH] + S-nitroso-L-cysteinyl-[protein] [RHEA:66684]
Step 2 of 5: phosphoglycerate kinase (EC 2.7.2.3). Genes: Pgk (SINWEB_R03819, A0A7K4TRW6)
  (2R)-3-phosphoglycerate + ATP = (2R)-3-phospho-glyceroyl phosphate + ADP [RHEA:14801]
Step 4 of 5: phosphopyruvate hydratase (EC 4.2.1.11). Genes: Eno1 (SINWEB_R11341, A0A7K4UEA0), Eno4 (SINWEB_R09988, A0A7K4URG8)
  (2R)-2-phosphoglycerate = phosphoenolpyruvate + H2O [RHEA:10164]
Step 5 of 5: pyruvate kinase (EC 2.7.1.40). Genes: Pkm (SINWEB_R11018, A0A7K4UA31)
  pyruvate + ATP = phosphoenolpyruvate + ADP + H(+) [RHEA:18157]

Not placed at a step:
Other members. Genes: Aldoa (SINWEB_R16177, A0A7K4UAN9), Eno2 (SINWEB_R00272, A0A7K4UR02)
